L-lysine biosynthesis via DAP pathway in Bifidobacterium aemilianum

Class: Amino-acid biosynthesis. Proteins placed by automatic annotation (unreviewed entries).

Sub-pathway: (S)-tetrahydrodipicolinate from L-aspartate
Step 1 of 4: aspartate kinase (EC 2.7.2.4). Genes: CRD60_07880 (A0A366K7V9)
  L-aspartate + ATP = 4-phospho-L-aspartate + ADP [RHEA:23776]
Step 2 of 4: aspartate-semialdehyde dehydrogenase (EC 1.2.1.11). Genes: asd (CRD60_07890, A0A366K6E6)
  L-aspartate 4-semialdehyde + phosphate + NADP(+) = 4-phospho-L-aspartate + NADPH + H(+) [RHEA:24284]
Step 3 of 4: 4-hydroxy-tetrahydrodipicolinate synthase (EC 4.3.3.7). Genes: dapA (CRD60_02005, A0A366KBS2)
  L-aspartate 4-semialdehyde + pyruvate = (2S,4S)-4-hydroxy-2,3,4,5-tetrahydrodipicolinate + H2O + H(+) [RHEA:34171]
Step 4 of 4: 4-hydroxy-tetrahydrodipicolinate reductase (EC 1.17.1.8). Genes: dapB (CRD60_02010, A0A366KAL2)
  (S)-2,3,4,5-tetrahydrodipicolinate + NADP(+) + H2O = (2S,4S)-4-hydroxy-2,3,4,5-tetrahydrodipicolinate + NADPH + H(+) [RHEA:35331]
  (S)-2,3,4,5-tetrahydrodipicolinate + NAD(+) + H2O = (2S,4S)-4-hydroxy-2,3,4,5-tetrahydrodipicolinate + NADH + H(+) [RHEA:35323]

Sub-pathway: DL-2,6-diaminopimelate from (S)-tetrahydrodipicolinate
Step 1 of 1: diaminopimelate dehydrogenase (EC 1.4.1.16). Genes: CRD60_05455 (A0A366KAI4)
  meso-2,6-diaminopimelate + NADP(+) + H2O = (S)-2-amino-6-oxoheptanedioate + NH4(+) + NADPH + H(+) [RHEA:13561]

Sub-pathway: L-lysine from DL-2,6-diaminopimelate
Step 1 of 1: diaminopimelate decarboxylase (EC 4.1.1.20). Genes: lysA (CRD60_05315, A0A366K7D9)
  meso-2,6-diaminopimelate + H(+) = L-lysine + CO2 [RHEA:15101]

Sub-pathway: LL-2,6-diaminopimelate from (S)-tetrahydrodipicolinate (succinylase route)
Step 3 of 3: succinyl-diaminopimelate desuccinylase (EC 3.5.1.18). Genes: CRD60_07540 (A0A366K9I9)
  N-succinyl-(2S,6S)-2,6-diaminopimelate + H2O = (2S,6S)-2,6-diaminopimelate + succinate [RHEA:22608]
